Organism: Deinococcus cavernae. Proteins placed by automatic annotation (unreviewed entries).

Sub-pathway: D-ribose 5-phosphate from D-ribulose 5-phosphate (non-oxidative stage)
Step 1 of 1: ribose-5-phosphate isomerase (EC 5.3.1.6). Genes: rpiA (D3875_05730, A0A418V4W5)
  aldehydo-D-ribose 5-phosphate = D-ribulose 5-phosphate [RHEA:14657]

Sub-pathway: D-glyceraldehyde 3-phosphate and beta-D-fructose 6-phosphate from D-ribose 5-phosphate and D-xylulose 5-phosphate (non-oxidative stage)
Step 2 of 3: transaldolase (EC 2.2.1.2). Genes: fsa (D3875_05075, A0A418V4L9)
  D-sedoheptulose 7-phosphate + D-glyceraldehyde 3-phosphate = D-erythrose 4-phosphate + beta-D-fructose 6-phosphate [RHEA:17053]

Sub-pathway: D-ribulose 5-phosphate from D-glucose 6-phosphate (oxidative stage)
Step 1 of 3: glucose-6-phosphate dehydrogenase (NADP(+)) (EC 1.1.1.49); glucose-6-phosphate dehydrogenase [NAD(P)(+)] (EC 1.1.1.363). Genes: zwf (D3875_07775, A0A418V5V6)
  D-glucose 6-phosphate + NADP(+) = 6-phospho-D-glucono-1,5-lactone + NADPH + H(+) [RHEA:15841]

Pathway: pentose phosphate pathway (carbohydrate degradation) in Deinococcus cavernae.
